Organism: Alkalicoccus urumqiensis. Proteins placed by automatic annotation (unreviewed entries).

Member: D-alanine--D-alanine ligase (EC 6.3.2.4). Genes: ddl (C6I21_09225, A0A2P6MGB1)
  2 D-alanine + ATP = D-alanyl-D-alanine + ADP + phosphate + H(+) [RHEA:11224]
Member: UDP-N-acetylmuramate dehydrogenase (EC 1.3.1.98). Genes: murB (C6I21_06510, A0A2P6MI43)
  UDP-N-acetyl-alpha-D-muramate + NADP(+) = UDP-N-acetyl-3-O-(1-carboxyvinyl)-alpha-D-glucosamine + NADPH + H(+) [RHEA:12248]
Member: glutamate racemase (EC 5.1.1.3). Genes: murI (C6I21_12375, A0A2P6MF53)
  L-glutamate = D-glutamate [RHEA:12813]
Member: UDP-N-acetylmuramoyl-L-alanine--D-glutamate ligase (EC 6.3.2.9). Genes: murD (C6I21_10975, A0A2P6MG93)
  UDP-N-acetyl-alpha-D-muramoyl-L-alanine + D-glutamate + ATP = UDP-N-acetyl-alpha-D-muramoyl-L-alanyl-D-glutamate + ADP + phosphate + H(+) [RHEA:16429]
Member: UDP-N-acetylglucosamine 1-carboxyvinyltransferase (EC 2.5.1.7). Genes: murA (C6I21_07555, A0A2P6MHH0), murA (C6I21_07710, A0A2P6MHL8)
  phosphoenolpyruvate + UDP-N-acetyl-alpha-D-glucosamine = UDP-N-acetyl-3-O-(1-carboxyvinyl)-alpha-D-glucosamine + phosphate [RHEA:18681]
Member: UDP-N-acetylmuramate--L-alanine ligase (EC 6.3.2.8). Genes: murC (C6I21_09585, A0A2P6MGK5)
  UDP-N-acetyl-alpha-D-muramate + L-alanine + ATP = UDP-N-acetyl-alpha-D-muramoyl-L-alanine + ADP + phosphate + H(+) [RHEA:23372]
Member: UDP-N-acetylmuramoyl-L-alanyl-D-glutamate--2,6-diaminopimelate ligase (EC 6.3.2.13). Genes: murE (C6I21_10990, A0A2P6MGA1)
  UDP-N-acetyl-alpha-D-muramoyl-L-alanyl-D-glutamate + meso-2,6-diaminopimelate + ATP = UDP-N-acetyl-alpha-D-muramoyl-L-alanyl-gamma-D-glutamyl-meso-2,6-diaminopimelate + ADP + phosphate + H(+) [RHEA:23676]
Member: phospho-N-acetylmuramoyl-pentapeptide-transferase (EC 2.7.8.13). Genes: mraY (C6I21_10980, A0A2P6MGA7)
  UDP-N-acetyl-alpha-D-muramoyl-L-alanyl-gamma-D-glutamyl-meso-2,6-diaminopimeloyl-D-alanyl-D-alanine + di-trans,octa-cis-undecaprenyl phosphate = di-trans,octa-cis-undecaprenyl diphospho-N-acetyl-alpha-D-muramoyl-L-alanyl-D-glutamyl-meso-2,6-diaminopimeloyl-D-alanyl-D-alanine + UMP [RHEA:28386]
Member: undecaprenyldiphospho-muramoylpentapeptide beta-N-acetylglucosaminyltransferase (EC 2.4.1.227). Genes: murG (C6I21_10970, A0A2P6MGA8)
  di-trans,octa-cis-undecaprenyl diphospho-N-acetyl-alpha-D-muramoyl-L-alanyl-D-glutamyl-meso-2,6-diaminopimeloyl-D-alanyl-D-alanine + UDP-N-acetyl-alpha-D-glucosamine = di-trans,octa-cis-undecaprenyl diphospho-[N-acetyl-alpha-D-glucosaminyl-(1->4)]-N-acetyl-alpha-D-muramoyl-L-alanyl-D-glutamyl-meso-2,6-diaminopimeloyl-D-alanyl-D-alanine + UDP + H(+) [RHEA:31227]
Other members. Genes: C6I21_16015 (A0A2P6MD38), C6I21_14280 (A0A2P6MDX8), C6I21_11920 (A0A2P6MFR7), C6I21_10995 (A0A2P6MGB6), mviN (C6I21_09235, A0A2P6MGE0)

Pathway: peptidoglycan biosynthesis (cell wall biogenesis) in Alkalicoccus urumqiensis.
